A KEGG organism pathway
Organism: Syntrophotalea carbinolica (Prokaryotes > Bacteria > Thermodesulfobacteriota > Syntrophotalea)
Genes are placed on KEGG's reference pathway by orthology. The organism may not use every step.

[Reaction sequence 1]
Step 1: L-Glutamate => N-Acetyl-L-glutamate. Acetyl-CoA + L-Glutamate <=> CoA + N-Acetyl-L-glutamate (R00259, EC 2.3.1.1). Catalysed by amino-acid N-acetyltransferase: argA (Pcar_2325); glutamate N-acetyltransferase / amino-acid N-acetyltransferase: argJ (Pcar_2322).
Step 2: N-Acetyl-L-glutamate => N-Acetyl-L-glutamate 5-phosphate. ATP + N-Acetyl-L-glutamate <=> ADP + N-Acetyl-L-glutamate 5-phosphate (R02649, EC 2.7.2.8). Catalysed by acetylglutamate kinase: argB (Pcar_2413).
Step 3: N-Acetyl-L-glutamate 5-phosphate => N-Acetyl-L-glutamate 5-semialdehyde. N-Acetyl-L-glutamate 5-semialdehyde + Orthophosphate + NADP+ <=> N-Acetyl-L-glutamate 5-phosphate + NADPH + H+ (R03443, EC 1.2.1.38). Catalysed by N-acetyl-gamma-glutamyl-phosphate reductase: argC (Pcar_1898).
Step 4: N-Acetyl-L-glutamate 5-semialdehyde => N-Acetylornithine. N-Acetylornithine + 2-Oxoglutarate <=> N-Acetyl-L-glutamate 5-semialdehyde + L-Glutamate (R02283, EC 2.6.1.11). Catalysed by acetylornithine/N-succinyldiaminopimelate aminotransferase: argD (Pcar_2414).
Step 5: N-Acetylornithine => L-Ornithine. N-Acetylornithine + H2O <=> Acetate + L-Ornithine (R00669, EC 3.5.1.16). Catalysed by acetylornithine deacetylase: argE (Pcar_0275). Alternatively: N-Acetylornithine + L-Glutamate <=> L-Ornithine + N-Acetyl-L-glutamate (R02282, EC 2.3.1.35). Catalysed by glutamate N-acetyltransferase / amino-acid N-acetyltransferase: argJ.

[Reaction sequence 2]
Step 1: Carbamoyl phosphate + L-Ornithine => L-Citrulline. Carbamoyl phosphate + L-Ornithine <=> Orthophosphate + L-Citrulline (R01398, EC 2.1.3.3). Catalysed by ornithine carbamoyltransferase: argF (Pcar_2415).
Step 2: L-Citrulline + L-Aspartate => N-(L-Arginino)succinate. ATP + L-Citrulline + L-Aspartate <=> AMP + Diphosphate + N-(L-Arginino)succinate (R01954, EC 6.3.4.5). Catalysed by argininosuccinate synthase: argG (Pcar_2417).
Step 3: N-(L-Arginino)succinate => L-Arginine + Fumarate. N-(L-Arginino)succinate <=> Fumarate + L-Arginine (R01086, EC 4.3.2.1). Catalysed by argininosuccinate lyase: argH (Pcar_2418).

[Reaction sequence 3 (genes listed for only part of it)]
Step 1: Ammonia => L-Glutamine. ATP + L-Glutamate + Ammonia <=> ADP + Orthophosphate + L-Glutamine (R00253, EC 6.3.1.2). Catalysed by glutamine synthetase: glnA (Pcar_1501).
Step 2: L-Glutamine => Carbamoyl phosphate. 2 ATP + L-Glutamine + HCO3- + H2O <=> 2 ADP + Orthophosphate + L-Glutamate + Carbamoyl phosphate (R00575, EC 6.3.5.5). Catalysed by carbamoyl-phosphate synthase large subunit: Pcar_1520, carB (Pcar_1612); carbamoyl-phosphate synthase small subunit: carA (Pcar_1613).
Step 3: Carbamoyl phosphate => L-Citrulline. Reaction R01398 (argF), as in step 1 of reaction sequence 2.
Step 4: L-Citrulline => N-(L-Arginino)succinate. Reaction R01954 (argG), as in step 2 of reaction sequence 2.
Step 5: N-(L-Arginino)succinate => L-Arginine. Reaction R01086 (argH), as in step 3 of reaction sequence 2.
Step 6: L-Arginine => CO2 + Ammonia. Reaction R13308. No gene is listed for this step.

[Further reactions]
N-Acetyl-L-citrulline => L-Citrulline. N-Acetyl-L-citrulline + H2O <=> Acetate + L-Citrulline (R09107, EC 3.5.1.16). Catalysed by acetylornithine deacetylase: argE.
L-Glutamate <=> Ammonia. L-Glutamate + NAD+ + H2O <=> 2-Oxoglutarate + Ammonia + NADH + H+ (R00243, EC 1.4.1.2, 1.4.1.3). Catalysed by glutamate dehydrogenase (NAD(P)+): gdhB (Pcar_1237); glutamate dehydrogenase: gdhC (Pcar_1831).
L-Glutamate <=> Ammonia. L-Glutamate + NADP+ + H2O <=> 2-Oxoglutarate + Ammonia + NADPH + H+ (R00248, EC 1.4.1.3). Catalysed by glutamate dehydrogenase (NAD(P)+): gdhB.
L-Glutamine => Ammonia. L-Glutamine + H2O <=> L-Glutamate + Ammonia (R00256, EC 3.5.1.2, 6.3.5.5). Catalysed by carbamoyl-phosphate synthase large subunit: Pcar_1520, carB; carbamoyl-phosphate synthase small subunit: carA; phosphoribosylformylglycinamidine synthase subunit PurQ / glutaminase: purQ (Pcar_1327).
2-Oxoglutarate => L-Glutamate. L-Aspartate + 2-Oxoglutarate <=> Oxaloacetate + L-Glutamate (R00355, EC 2.6.1.1). Catalysed by aspartate aminotransferase: aspC (Pcar_1573); aspartate aminotransferase: Pcar_1888.

Name of this pathway: Arginine biosynthesis - Syntrophotalea carbinolica
KEGG pathway pca00220
Class: Metabolism > Amino acid metabolism

[Modules complete in this genome]
Ornithine biosynthesis, glutamate => ornithine (M00028)
Arginine biosynthesis, ornithine => arginine (M00844)
